7,8-dihydroneopterin triphosphate biosynthesis in Ramlibacter lithotrophicus

Class: Cofactor biosynthesis. Proteins placed by automatic annotation (unreviewed entries).

Sub-pathway: 7,8-dihydroneopterin triphosphate from GTP
Step 1 of 1: GTP cyclohydrolase I (EC 3.5.4.16). Genes: RAMLITH_15670 (A0A7X6DHR6)
  GTP + H2O = 7,8-dihydroneopterin 3'-triphosphate + formate + H(+) [RHEA:17473]
